Pathway: Biosynthesis of vancomycin group antibiotics - Methylophaga frappieri
KEGG pathway mec01055
Organism: Methylophaga frappieri (Prokaryotes > Bacteria > other Gammaproteobacteria > Methylophaga)
Genes are placed on KEGG's reference pathway by orthology. The organism may not use every step.
Only part of this genome's gene assignments is listed here.
Class: Metabolism > Metabolism of terpenoids and polyketides

Reactions
- dTDP-glucose => dTDP-4-oxo-6-deoxy-D-glucose. dTDP-glucose <=> dTDP-4-oxo-6-deoxy-D-glucose + H2O (R06513, EC 4.2.1.46). Catalysed by dTDP-glucose 4,6-dehydratase: Q7C_749.
